A KEGG organism pathway
Organism: Enterovibrio litoreus (Prokaryotes > Bacteria > other Gammaproteobacteria > Enterovibrio)
Projected from a reference pathway through KEGG orthologs, so not all of it need apply to this organism.
Only part of this genome's gene assignments is listed here.

Reaction sequence 1 (genes listed for only part of it)
(1) Ammonia => L-Glutamine. ATP + L-Glutamate + Ammonia <=> ADP + Orthophosphate + L-Glutamine (R00253, EC 6.3.1.2). Catalysed by glutamine synthetase: glnA (AB8599_00450).
(2) L-Glutamine => Carbamoyl phosphate. 2 ATP + L-Glutamine + HCO3- + H2O <=> 2 ADP + Orthophosphate + L-Glutamate + Carbamoyl phosphate (R00575, EC 6.3.5.5). Catalysed by carbamoyl-phosphate synthase large subunit: carB (AB8599_02540); carbamoyl-phosphate synthase small subunit: carA (AB8599_02535).
(3) Carbamoyl phosphate => L-Citrulline. Carbamoyl phosphate + L-Ornithine <=> Orthophosphate + L-Citrulline (R01398, EC 2.1.3.3). Catalysed by ornithine carbamoyltransferase: argF (AB8599_02030).
(4) L-Citrulline => N-(L-Arginino)succinate. Reaction R01954.
(5) N-(L-Arginino)succinate => L-Arginine. N-(L-Arginino)succinate <=> Fumarate + L-Arginine (R01086, EC 4.3.2.1). Catalysed by argininosuccinate lyase / amino-acid N-acetyltransferase: argH (AB8599_14700).
(6) L-Arginine => CO2 + Ammonia. Reaction R13308.

Reaction sequence 2 (genes listed for only part of it)
(1) L-Glutamate => N-Acetyl-L-glutamate. Acetyl-CoA + L-Glutamate <=> CoA + N-Acetyl-L-glutamate (R00259, EC 2.3.1.1). Catalysed by argininosuccinate lyase / amino-acid N-acetyltransferase: argH; amino-acid N-acetyltransferase: argA (AB8599_12420).
(2) N-Acetyl-L-glutamate => N-Acetyl-L-glutamate 5-phosphate. ATP + N-Acetyl-L-glutamate <=> ADP + N-Acetyl-L-glutamate 5-phosphate (R02649, EC 2.7.2.8). Catalysed by acetylglutamate kinase: argB (AB8599_14710).
(3) N-Acetyl-L-glutamate 5-phosphate => N-Acetyl-L-glutamate 5-semialdehyde. N-Acetyl-L-glutamate 5-semialdehyde + Orthophosphate + NADP+ <=> N-Acetyl-L-glutamate 5-phosphate + NADPH + H+ (R03443, EC 1.2.1.38). Catalysed by N-acetyl-gamma-glutamyl-phosphate reductase: argC (AB8599_14715).
(4) N-Acetyl-L-glutamate 5-semialdehyde => N-Acetylornithine. Reaction R02283.
(5) N-Acetylornithine => L-Ornithine. Reaction R00669 or R02282.

Further reactions
- L-Arginine => L-Ornithine + Urea. L-Arginine + H2O <=> L-Ornithine + Urea (R00551, EC 3.5.3.1). Catalysed by arginase: rocF (AB8599_16275).
- L-Arginine <=> L-Citrulline. L-Arginine + H2O <=> L-Citrulline + Ammonia (R00552, EC 3.5.3.6). Catalysed by arginine deiminase: arcA (AB8599_02035).
- L-Glutamine => Ammonia. L-Glutamine + H2O <=> L-Glutamate + Ammonia (R00256, EC 3.5.1.2, 6.3.5.5). Catalysed by glutaminase: glsA (AB8599_05155), glsB (AB8599_13370); carbamoyl-phosphate synthase large subunit: carB; carbamoyl-phosphate synthase small subunit: carA.
- Urea-1-carboxylate => CO2. Urea-1-carboxylate + H2O <=> 2 CO2 + 2 Ammonia (R00005, EC 3.5.1.54). Catalysed by allophanate hydrolase: atzF (AB8599_16080).
- Urea => Ammonia + HCO3-. Urea + 2 H2O <=> HCO3- + 2 Ammonia (R13420, EC 3.5.1.5). Catalysed by urease subunit alpha: ureC (AB8599_21230); urease subunit gamma: ureA (AB8599_21220).

The pathway described above: Arginine biosynthesis - Enterovibrio litoreus
KEGG pathway elit00220
Class: Metabolism > Amino acid metabolism
